One subsystem of EMBL GEMs Algoriphagus ratkowskyi DSM 22686, a genome-scale metabolic model of Algoriphagus ratkowskyi DSM 22686: 15 reactions and 16 genes.
The model file names no subsystems; reactions are grouped by the subsystem or pathway that their identifiers have in BiGG, VMH, KEGG or MetaCyc, so a group may be only a fragment of its pathway.

reaction | equation | compartment | EC | gene rule | PMID
Allantoate amidinohydrolase  reversible | Allantoate + H2O <=> (-)-Ureidoglycolate + Urea | cytosol | 3.5.3.4 | - | -
Phosphoribosylpyrophosphate synthetase | ATP + Alpha-D-Ribose 5-phosphate <=> AMP + H+ + 5-Phospho-alpha-D-ribose 1-diphosphate | cytosol | 2.7.6.1 | WP_086500463.1 | -
ATP phosphoribosyltransferase | ATP + 5-Phospho-alpha-D-ribose 1-diphosphate => Diphosphate + 1-(5-Phosphoribosyl)-ATP | cytosol | 2.4.2.17 | WP_086502266.1 | -
Phosphoribosyl-ATP pyrophosphatase | H2O + 1-(5-Phosphoribosyl)-ATP => H+ + Diphosphate + 1-(5-Phosphoribosyl)-AMP | cytosol | 3.6.1.31 | WP_086500690.1 or WP_086502265.1 | -
Phosphoribosyl-AMP cyclohydrolase | H2O + 1-(5-Phosphoribosyl)-AMP => 1-(5-Phosphoribosyl)-5-[(5-phosphoribosylamino)methylideneamino]imidazole-4-carboxamide | cytosol | 3.5.4.19 | WP_086500690.1 or WP_086502265.1 | -
1-(5-phosphoribosyl)-5-[(5-phosphoribosylamino)methylideneamino)imidazole-4-carboxamide isomerase | 1-(5-Phosphoribosyl)-5-[(5-phosphoribosylamino)methylideneamino]imidazole-4-carboxamide <=> 5-[(5-phospho-1-deoxyribulos-1-ylamino)methylideneamino]-1-(5-phosphoribosyl)imidazole-4-carboxamide | cytosol | 5.3.1.16 | WP_086500568.1 | -
Imidazole-glycerol-3-phosphate synthase | L-Glutamine + 5-[(5-phospho-1-deoxyribulos-1-ylamino)methylideneamino]-1-(5-phosphoribosyl)imidazole-4-carboxamide => 5-Amino-1-(5-Phospho-D-ribosyl)imidazole-4-carboxamide + D-erythro-1-(Imidazol-4-yl)glycerol 3-phosphate + L-Glutamate + H+ | cytosol | 4.1.3.- | WP_086500571.1 or (WP_086500565.1 and WP_086500571.1) | -
Imidazoleglycerol-phosphate dehydratase | D-erythro-1-(Imidazol-4-yl)glycerol 3-phosphate => H2O + 3-(Imidazol-4-yl)-2-oxopropyl phosphate | cytosol | 4.2.1.19 | WP_086502263.1 | -
Histidinol-phosphate transaminase | L-Glutamate + 3-(Imidazol-4-yl)-2-oxopropyl phosphate => 2-Oxoglutarate + L-Histidinol phosphate | cytosol | 2.6.1.9 | WP_086502264.1 or WP_086502821.1 | -
Histidinol-phosphatase | H2O + L-Histidinol phosphate => L-Histidinol + Phosphate | cytosol | 3.1.3.15 | WP_086499757.1 or WP_086502263.1 | -
Histidinol dehydrogenase | H2O + L-Histidinol + 2 Nicotinamide adenine dinucleotide => 3 H+ + L-Histidine + 2 Nicotinamide adenine dinucleotide - reduced | cytosol | 1.1.1.23 | WP_086502265.1 | -
Histidase r | L-Histidine => Ammonium + Urocanate | cytosol | 4.3.1.3 | WP_086501188.1 | -
Urocanase | H2O + Urocanate => 4-Imidazolone-5-propanoate | cytosol | 4.2.1.49 | WP_086501190.1 | -
Imidazolonepropionase | H2O + 4-Imidazolone-5-propanoate => H+ + N-Formimidoyl-L-glutamate | cytosol | 3.5.2.7 | WP_086500660.1 or WP_086501189.1 | -
Formimidoylglutamase | H+ + H2O + N-Formimidoyl-L-glutamate => L-Glutamate + Formamide | cytosol | 3.5.3.8 | WP_086501192.1 | -

Genes: WP_086502266.1, WP_086501192.1, WP_086501188.1, WP_086502265.1, WP_086499757.1, WP_086502263.1, WP_086502264.1, WP_086502821.1, WP_086500571.1, WP_086500565.1, WP_086500660.1, WP_086501189.1, WP_086500690.1, WP_086500568.1, WP_086500463.1, WP_086501190.1

Subsystem: Histidine metabolism